Bacterial secretion system - Acetilactobacillus jinshanensis
KEGG pathway lji03070
Organism: Acetilactobacillus jinshanensis (Prokaryotes > Bacteria > Bacilli > Acetilactobacillus)
Derived from the reference map by orthology, which does not show that the pathway is active here.
Class: Environmental Information Processing > Membrane transport

Gram-negative bacteria secrete a wide range of proteins whose functions include biogenesis of organelles, such as pilli and flagella, nutrient acquisition, virulence, and efflux of drugs and other toxins. Six distinct secretion systems have been shown to mediate protein export through the inner and outer membranes of Gram-negative bacteria. These pathways are highly conserved throughout the Gram-negative bacterial species. In Gram-positive bacteria, secreted proteins are commonly translocated across the single membrane by the Sec pathway or the two-arginine (Tat) pathway.

## Genes
  secE (ELX58_07010): preprotein translocase subunit SecE [K03073]
  secG (ELX58_06745): preprotein translocase subunit SecG [K03075]
  secY (ELX58_01410): preprotein translocase subunit SecY [K03076]
  yajC (ELX58_06415): preprotein translocase subunit YajC [K03210]
  yidC (ELX58_05860): membrane protein insertase YidC [K03217]
  yidC (ELX58_07775): membrane protein insertase YidC [K03217]
  secA (ELX58_06840): preprotein translocase subunit SecA [K03070; EC 7.4.2.8]
  ftsY (ELX58_05595): signal recognition particle-docking protein FtsY [K03110]
  ELX58_05585: signal recognition particle protein [K03106; EC 3.6.5.4]
